XMP biosynthesis via de novo pathway in Leptospira ryugenii

Class: Purine metabolism. Proteins placed by automatic annotation (unreviewed entries).

Sub-pathway: XMP from IMP
Step 1 of 1: IMP dehydrogenase (EC 1.1.1.205). Genes: imdH (LPTSP4_01890, A0A2P2DVL4)
  IMP + NAD(+) + H2O = XMP + NADH + H(+) [RHEA:11708]
